Organism: Neurospora tetrasperma FGSC 2508. Proteins placed by automatic annotation (unreviewed entries).

Member: 4-hydroxybenzoate polyprenyltransferase (EC 2.5.1.39). Genes: NEUTE1DRAFT_83541 (F8MPQ6)
  an all-trans-polyprenyl diphosphate + 4-hydroxybenzoate = a 4-hydroxy-3-(all-trans-polyprenyl)benzoate + diphosphate [RHEA:44504]

Pathway: terpenoid biosynthesis (secondary metabolite biosynthesis) in Neurospora tetrasperma FGSC 2508.
